phaeogem Pelvetia canaliculata: 2-oxoisovalerate decarboxylation to isobutanoyl-CoA
Organism: Pelvetia canaliculata
3 reactions and 11 genes.

- isobutanoyl-CoA + an [apo BCAA dehydrogenase E2 protein] N6-dihydrolipoyl-L-lysine <-> an [apo BCAA dehydrogenase E2 protein] N6-S-[2-methylpropanoyl]dihydrolipoyl-L-lysine + CoA in the cytosol. 2-methylpropanoyl-CoA:enzyme-6-N-(dihydrolipoyl)lysine S-(2-methylpropanoyl)transferase, encoded by P_canaliculata_contig593_19130_1.
- 3-methyl-2-oxobutanoate + a [BCAA dehydrogenase E2 protein] N6-lipoyl-L-lysine + H+ <-> an [apo BCAA dehydrogenase E2 protein] N6-S-[2-methylpropanoyl]dihydrolipoyl-L-lysine + CO2 in the cytosol. 2-keto-isovalerate dehydrogenase (lipoamide), encoded by (P_canaliculata_contig4589_16958_1) or (P_canaliculata_contig625_19576_1) or (P_canaliculata_contig20957_10439_1) or (P_canaliculata_contig20957_10439_1 and P_canaliculata_contig59156_19105_1) or (P_canaliculata_contig3843_15471_1) or (P_canaliculata_contig20_10049_1) or (P_canaliculata_contig166853_8168_1).
- an [apo BCAA dehydrogenase E2 protein] N6-dihydrolipoyl-L-lysine + NAD+ <-> a [BCAA dehydrogenase E2 protein] N6-lipoyl-L-lysine + NADH + H+ in the cytosol. RXN-7719, encoded by (P_canaliculata_contig14754_5999_1 and P_canaliculata_contig4140_16064_1) or (P_canaliculata_contig1421_5405_1) or (P_canaliculata_contig14754_5999_1) or (P_canaliculata_contig4140_16064_1).

Genes: P_canaliculata_contig4589_16958_1, P_canaliculata_contig625_19576_1, P_canaliculata_contig20957_10439_1, P_canaliculata_contig59156_19105_1, P_canaliculata_contig3843_15471_1, P_canaliculata_contig20_10049_1, P_canaliculata_contig166853_8168_1, P_canaliculata_contig593_19130_1, P_canaliculata_contig14754_5999_1, P_canaliculata_contig4140_16064_1, P_canaliculata_contig1421_5405_1